Organism: Naja naja. Proteins placed by automatic annotation (unreviewed entries).

Member: heparosan-N-sulfate-glucuronate 5-epimerase (EC 5.1.3.17). Genes: GLCE (A0A8C6XTJ1)
  [heparosan-N-sulfate](n) = [heparan-N-sulfate](n) [RHEA:20197]
Member: [heparan sulfate]-glucosamine N-sulfotransferase (EC 2.8.2.8). Genes: NDST1 (A0A8C6XW63)
  alpha-D-glucosaminyl-[heparan sulfate](n) + 3'-phosphoadenylyl sulfate = N-sulfo-alpha-D-glucosaminyl-[heparan sulfate](n) + adenosine 3',5'-bisphosphate + 2 H(+) [RHEA:21980]
Other members. Genes: NDST2 (A0A8C6Y392), NDST4 (A0A8C6YJV9), NDST3 (A0A8C6YLL0)

Pathway: heparin biosynthesis (glycan metabolism) in Naja naja.
